Pathway: Sulfur relay system - Marixanthomonas sp. SCSIO 43207
KEGG pathway marx04122
Organism: Marixanthomonas sp. SCSIO 43207 (Prokaryotes > Bacteria > Bacteroidota > Marixanthomonas)
Projected from a reference pathway through KEGG orthologs, so not all of it need apply to this organism.
Class: Genetic Information Processing > Folding, sorting and degradation

[Genes]
  INR76_10280: cysteine desulfurase [K04487; EC 2.8.1.7]
  mnmA (INR76_13515): tRNA 2-thiouridine(34) synthase MnmA [K00566; EC 2.8.1.13]
